Organism: Microbacterium pygmaeum. Proteins placed by automatic annotation (unreviewed entries).

Sub-pathway: D-glyceraldehyde 3-phosphate and glycerone phosphate from D-glucose
Step 2 of 4: glucose-6-phosphate isomerase (EC 5.3.1.9). Genes: pgi (SAMN04489810_1147, A0A1G7WNV7)
  alpha-D-glucose 6-phosphate = beta-D-fructose 6-phosphate [RHEA:11816]
Step 3 of 4: 6-phosphofructokinase (EC 2.7.1.11). Genes: pfkA (SAMN04489810_2967, A0A1G8C366)
  beta-D-fructose 6-phosphate + ATP = beta-D-fructose 1,6-bisphosphate + ADP + H(+) [RHEA:16109]
Step 4 of 4: fructose-bisphosphate aldolase (EC 4.1.2.13). Genes: SAMN04489810_1980 (A0A1G7Z8L9)
  beta-D-fructose 1,6-bisphosphate = D-glyceraldehyde 3-phosphate + dihydroxyacetone phosphate [RHEA:14729]

Sub-pathway: D-glyceraldehyde 3-phosphate from glycerone phosphate
Step 1 of 1: triose-phosphate isomerase (EC 5.3.1.1). Genes: SAMN04489810_0911 (A0A1G7W0S8), tpiA (SAMN04489810_2720, A0A1G8BCM1)
  D-glyceraldehyde 3-phosphate = dihydroxyacetone phosphate [RHEA:18585]

Sub-pathway: pyruvate from D-glyceraldehyde 3-phosphate
Step 2 of 5: phosphoglycerate kinase (EC 2.7.2.3). Genes: pgk (SAMN04489810_2721, A0A1G8BAT5)
  (2R)-3-phosphoglycerate + ATP = (2R)-3-phospho-glyceroyl phosphate + ADP [RHEA:14801]
Step 3 of 5: phosphoglycerate mutase (2,3-diphosphoglycerate-dependent) (EC 5.4.2.11); phosphoglycerate mutase (2,3-diphosphoglycerate-independent) (EC 5.4.2.12). Genes: gpmA (SAMN04489810_1671, A0A1G7Y8P1)
  (2R)-2-phosphoglycerate = (2R)-3-phosphoglycerate [RHEA:15901]
Step 4 of 5: phosphopyruvate hydratase (EC 4.2.1.11). Genes: eno (SAMN04489810_1946, A0A1G7Z4A7)
  (2R)-2-phosphoglycerate = phosphoenolpyruvate + H2O [RHEA:10164]
Step 5 of 5: pyruvate kinase (EC 2.7.1.40). Genes: SAMN04489810_2622 (A0A1G8B6L6)
  pyruvate + ATP = phosphoenolpyruvate + ADP + H(+) [RHEA:18157]

Not placed at a step:
Other members. Genes: pgi (SAMN04489810_2714, A0A1G8BAI9)

Pathway: glycolysis (carbohydrate degradation) in Microbacterium pygmaeum.
